Organism: Marchantia polymorpha
Source: MapMan bin assignment (MapMan store resource 538)

Farnesyl-L-cysteine lyase (1):
mapoly0032s0088

Farnesol dehydrogenase (1):
mapoly0011s0141

Farnesol kinase (1):
mapoly0020s0156

MapMan bin: Protein modification > lipidation > Cys-linked prenylation > farnesylcysteine recycling
Identifier: 18.3.2.2
Parent bin: Protein modification > lipidation > Cys-linked prenylation
Child terms with annotated genes: Protein modification > lipidation > Cys-linked prenylation > farnesylcysteine recycling > farnesyl-L-cysteine lyase (FLCY) (1); Protein modification > lipidation > Cys-linked prenylation > farnesylcysteine recycling > farnesol dehydrogenase (FLDH) (1); Protein modification > lipidation > Cys-linked prenylation > farnesylcysteine recycling > farnesol kinase (FOLK) (1)
